Arginine and proline metabolism - Rhodocaloribacter litoris
KEGG pathway rlo00330
Organism: Rhodocaloribacter litoris (Prokaryotes > Bacteria > Rhodothermota > Rhodocaloribacter)
The steps and any description are KEGG's general ones. This genome's genes are matched to them by orthology.
Only part of this genome's gene assignments is listed here.
Class: Metabolism > Amino acid metabolism

[Proline biosynthesis, glutamate => proline (module M00015, complete in this genome)]
1. L-Glutamate => L-Glutamyl 5-phosphate. ATP + L-Glutamate <=> ADP + L-Glutamyl 5-phosphate (R00239, EC 2.7.2.11). Catalysed by glutamate 5-kinase: proB (GQ464_011160).
2. L-Glutamyl 5-phosphate => L-Glutamate 5-semialdehyde. L-Glutamate 5-semialdehyde + Orthophosphate + NADP+ <=> L-Glutamyl 5-phosphate + NADPH + H+ (R03313, EC 1.2.1.41). Catalysed by glutamate-5-semialdehyde dehydrogenase: GQ464_011155.
3. L-Glutamate 5-semialdehyde <=> (S)-1-Pyrroline-5-carboxylate. L-Glutamate 5-semialdehyde <=> (S)-1-Pyrroline-5-carboxylate + H2O (R03314). Non-enzymatic.
4. (S)-1-Pyrroline-5-carboxylate <=> L-Proline. L-Proline + NADP+ <=> (S)-1-Pyrroline-5-carboxylate + NADPH + H+ (R01251, EC 1.5.1.2). Catalysed by pyrroline-5-carboxylate reductase: proC (GQ464_016335).

[Proline degradation, proline => glutamate (module M00970, complete in this genome)]
1. L-Proline => (S)-1-Pyrroline-5-carboxylate. L-Proline + Quinone <=> (S)-1-Pyrroline-5-carboxylate + Hydroquinone (R01253, EC 1.5.5.2). Catalysed by proline dehydrogenase: GQ464_010580.
2. (S)-1-Pyrroline-5-carboxylate <=> L-Glutamate 5-semialdehyde. L-Glutamate 5-semialdehyde <=> (S)-1-Pyrroline-5-carboxylate + H2O (R03314). Non-enzymatic.
3. L-Glutamate 5-semialdehyde => L-Glutamate. L-Glutamate 5-semialdehyde + NADP+ + H2O <=> L-Glutamate + NADPH + H+ (R13148, EC 1.2.1.88). Catalysed by 1-pyrroline-5-carboxylate dehydrogenase: pruA (GQ464_003250).

[Further reactions]
L-Arginine => Agmatine. L-Arginine <=> Agmatine + CO2 (R00566, EC 4.1.1.19). Catalysed by arginine decarboxylase: speA (GQ464_017125).
N4-Acetylaminobutanal => 4-Acetamidobutanoate. N4-Acetylaminobutanal + NAD+ + H2O <=> 4-Acetamidobutanoate + NADH + H+ (R05050, EC 1.2.1.3). Catalysed by aldehyde dehydrogenase (NAD+): GQ464_013010.
(S)-1-Pyrroline-5-carboxylate <=> L-Proline. L-Proline + NAD+ <=> (S)-1-Pyrroline-5-carboxylate + NADH + H+ (R01248, EC 1.5.1.2). Catalysed by pyrroline-5-carboxylate reductase: proC.
L-Arginine => L-Ornithine. L-Arginine + H2O <=> L-Ornithine + Urea (R00551, EC 3.5.3.1). Catalysed by arginase: rocF (GQ464_010870).
4-Guanidinobutanamide => 4-Guanidinobutanoate. 4-Guanidinobutanamide + H2O <=> 4-Guanidinobutanoate + Ammonia (R03180, EC 3.5.1.4). Catalysed by amidase: GQ464_017160.
Agmatine => N-Carbamoylputrescine. Agmatine + H2O <=> N-Carbamoylputrescine + Ammonia (R01416, EC 3.5.3.12). Catalysed by agmatine deiminase: GQ464_017115.
N-Carbamoylputrescine => Putrescine. N-Carbamoylputrescine + H2O <=> Putrescine + CO2 + Ammonia (R01152, EC 3.5.1.53). Catalysed by N-carbamoylputrescine amidase: GQ464_005710, GQ464_017120.
4-Aminobutyraldehyde => 4-Aminobutanoate. 4-Aminobutyraldehyde + NADP+ + H2O <=> 4-Aminobutanoate + NADPH + H+ (R01986, EC 1.2.1.3). Catalysed by aldehyde dehydrogenase (NAD+): GQ464_013010.
4-Aminobutyraldehyde => 4-Aminobutanoate. 4-Aminobutyraldehyde + NAD+ + H2O <=> 4-Aminobutanoate + NADH + H+ (R02549, EC 1.2.1.3). Catalysed by aldehyde dehydrogenase (NAD+): GQ464_013010.
Creatinine <=> Creatine. Creatinine + H2O <=> Creatine (R01884, EC 3.5.2.10). Catalysed by creatinine amidohydrolase: GQ464_000745.
N-Methylhydantoin <=> N-Carbamoylsarcosine. ATP + N-Methylhydantoin + 2 H2O <=> ADP + Orthophosphate + N-Carbamoylsarcosine (R03187, EC 3.5.2.14). Catalysed by N-methylhydantoinase A: GQ464_002510; N-methylhydantoinase B: GQ464_002500.
L-Glutamate 5-semialdehyde => L-Glutamate. L-Glutamate 5-semialdehyde + NAD+ + H2O <=> L-Glutamate + NADH + H+ (R00245, EC 1.2.1.88). Catalysed by 1-pyrroline-5-carboxylate dehydrogenase: pruA.
(S)-1-Pyrroline-5-carboxylate => L-Glutamate. (S)-1-Pyrroline-5-carboxylate + NAD+ + 2 H2O <=> L-Glutamate + NADH + H+ (R00707, EC 1.2.1.88). Catalysed by 1-pyrroline-5-carboxylate dehydrogenase: pruA.
L-1-Pyrroline-3-hydroxy-5-carboxylate => Hydroxyproline. Hydroxyproline + NAD+ <=> L-1-Pyrroline-3-hydroxy-5-carboxylate + NADH + H+ (R03291, EC 1.5.1.2). Catalysed by pyrroline-5-carboxylate reductase: proC.
L-1-Pyrroline-3-hydroxy-5-carboxylate => Hydroxyproline. Hydroxyproline + NADP+ <=> L-1-Pyrroline-3-hydroxy-5-carboxylate + NADPH + H+ (R03293, EC 1.5.1.2). Catalysed by pyrroline-5-carboxylate reductase: proC.
L-4-Hydroxyglutamate semialdehyde => L-erythro-4-Hydroxyglutamate. L-erythro-4-Hydroxyglutamate + NADH + H+ <=> L-4-Hydroxyglutamate semialdehyde + NAD+ + H2O (R05051, EC 1.2.1.88). Catalysed by 1-pyrroline-5-carboxylate dehydrogenase: pruA.
L-erythro-4-Hydroxyglutamate => (4R)-4-Hydroxy-2-oxoglutarate. L-erythro-4-Hydroxyglutamate + 2-Oxoglutarate <=> (4R)-4-Hydroxy-2-oxoglutarate + L-Glutamate (R05052, EC 2.6.1.1). Catalysed by aspartate aminotransferase: GQ464_014190.
L-1-Pyrroline-3-hydroxy-5-carboxylate => L-erythro-4-Hydroxyglutamate. L-1-Pyrroline-3-hydroxy-5-carboxylate + NAD+ + 2 H2O <=> L-erythro-4-Hydroxyglutamate + NADH + H+ (R04444, EC 1.2.1.88). Catalysed by 1-pyrroline-5-carboxylate dehydrogenase: pruA.
L-1-Pyrroline-3-hydroxy-5-carboxylate => L-erythro-4-Hydroxyglutamate. L-1-Pyrroline-3-hydroxy-5-carboxylate + NADP+ + 2 H2O <=> L-erythro-4-Hydroxyglutamate + NADPH + H+ (R04445, EC 1.2.1.88). Catalysed by 1-pyrroline-5-carboxylate dehydrogenase: pruA.

[Modules complete in this genome]
Proline biosynthesis, glutamate => proline (M00015)
Proline degradation, proline => glutamate (M00970)
